A KEGG organism pathway
Organism: Robbsia andropogonis (Prokaryotes > Bacteria > Betaproteobacteria > Robbsia)
Genes are placed on KEGG's reference pathway by orthology. The organism may not use every step.
Only part of this genome's gene assignments is listed here.

[Genes]
epsC (ACQUFY_16955): serine O-acetyltransferase [K00640; EC 2.3.1.30]
cysE (ACQUFY_18050): serine O-acetyltransferase [K00640; EC 2.3.1.30]

Name of this pathway: Exopolysaccharide biosynthesis - Robbsia andropogonis
KEGG pathway rand00543
Class: Metabolism > Glycan biosynthesis and metabolism
